# RNA processing > RNA export > mRNA export regulation

Organism: Glycine max
Source: MapMan bin assignment (MapMan store resource 533)

RNA processing > RNA export > mRNA export regulation > ATP-dependent helicase (DBP5/LOS4) (2):
- LOC100778091 (DEAD-box ATP-dependent RNA helicase 38)
- LOC100784739 (DEAD-box ATP-dependent RNA helicase 38)

RNA processing > RNA export > mRNA export regulation > regulatory protein (GLE1) of LOS4 helicase (2):
- glyma.18g013000
- LOC100802744 (protein GLE1)

RNA processing > RNA export > mRNA export regulation > regulatory protein (LNO1) (3):
glyma.12g163300 LOC100794048 LOC100806517

Identifier: 16.3.4
Parent bin: RNA processing > RNA export
Child terms with annotated genes: RNA processing > RNA export > mRNA export regulation > ATP-dependent helicase (DBP5/LOS4) (2); RNA processing > RNA export > mRNA export regulation > regulatory protein (GLE1) of LOS4 helicase (2); RNA processing > RNA export > mRNA export regulation > regulatory protein (LNO1) (3)
